Carbohydrate-active enzymes of one genome, by CAZy family (locus or protein name [GenBank protein]).
Glycoside Hydrolases (GH) in 9 proteins; GlycosylTransferases (GT) in 19 proteins; Carbohydrate Esterases (CE) in 1 proteins; Carbohydrate-Binding Modules (CBM) in 3 proteins

GH3 (1): MCETALH18_01060 [CAN1518743.1]
GH23 (3): MCETALH18_01299 [CAN1526775.1]; MCETALH18_00666 [CAN1505832.1]; MCETALH18_01411 [CAN1530356.1]
GH23+CBM50+CBM50 (1): MCETALH18_00706 [CAN1507081.1]
GH57 (1): MCETALH18_00726 [CAN1507747.1]
GH77 (1): MCETALH18_00727 [CAN1507782.1]
GH102 (1): MCETALH18_01235 [CAN1524630.1]
GT2 (4): MCETALH18_01583 [CAN1535152.1]; MCETALH18_01588 [CAN1535293.1]; MCETALH18_01223 [CAN1524250.1]; MCETALH18_01590 [CAN1535350.1]
GT4 (3): MCETALH18_01516 [CAN1533252.1]; MCETALH18_01589 [CAN1535322.1]; MCETALH18_01584 [CAN1535183.1]
GT5 (1): MCETALH18_00716 [CAN1507427.1]
GT19 (1): MCETALH18_00809 [CAN1510447.1]
GT28 (1): MCETALH18_01291 [CAN1526506.1]
GT30 (1): MCETALH18_00075 [CAN1486273.1]
GT35 (1): MCETALH18_01120 [CAN1520756.1]
GT41 (1): MCETALH18_00766 [CAN1509070.1]
GT51 (2): MCETALH18_01200 [CAN1523461.1]; MCETALH18_01188 [CAN1523048.1]
GT104 (1): MCETALH18_00669 [CAN1505934.1]
GT119 (2): MCETALH18_01290 [CAN1526473.1]; MCETALH18_01373 [CAN1529130.1]
GTnc (1): MCETALH18_01582 (fragment) [CAN1535124.1]
CE11 (1): MCETALH18_01298 [CAN1526741.1]
CBM48+GH13 (1): MCETALH18_00724 [CAN1507706.1]
CBM50 (1): MCETALH18_00865 [CAN1512273.1]

This is Methylophilaceae bacterium isolate TalH-18.